IMP biosynthesis via de novo pathway in Faecalicoccus pleomorphus

Class: Purine metabolism. Proteins placed by automatic annotation (unreviewed entries).

Sub-pathway: IMP from 5-formamido-1-(5-phospho-D-ribosyl)imidazole-4-carboxamide
Step 1 of 1: IMP cyclohydrolase (EC 3.5.4.10); phosphoribosylaminoimidazolecarboxamide formyltransferase (EC 2.1.2.3). Genes: purH (NCTC11087_01602, A0A380LN49)
  IMP + H2O = 5-formamido-1-(5-phospho-D-ribosyl)imidazole-4-carboxamide [RHEA:18445]
  (6R)-10-formyltetrahydrofolate + 5-amino-1-(5-phospho-beta-D-ribosyl)imidazole-4-carboxamide = 5-formamido-1-(5-phospho-D-ribosyl)imidazole-4-carboxamide + (6S)-5,6,7,8-tetrahydrofolate [RHEA:22192]

Sub-pathway: N(1)-(5-phospho-D-ribosyl)glycinamide from 5-phospho-alpha-D-ribose 1-diphosphate
Step 1 of 2: amidophosphoribosyltransferase (EC 2.4.2.14). Genes: purF_1 (NCTC11087_00345, A0A380LJM0), purF_3 (NCTC11087_01470, A0A380LL46), purF_4 (NCTC11087_01599, A0A380LLA9)
  5-phospho-beta-D-ribosylamine + L-glutamate + diphosphate = 5-phospho-alpha-D-ribose 1-diphosphate + L-glutamine + H2O [RHEA:14905]
Step 2 of 2: phosphoribosylamine--glycine ligase (EC 6.3.4.13). Genes: purD (NCTC11087_01503, A0A380LP27)
  5-phospho-beta-D-ribosylamine + glycine + ATP = N(1)-(5-phospho-beta-D-ribosyl)glycinamide + ADP + phosphate + H(+) [RHEA:17453]

Sub-pathway: N(2)-formyl-N(1)-(5-phospho-D-ribosyl)glycinamide from N(1)-(5-phospho-D-ribosyl)glycinamide (10-formyl THF route)
Step 1 of 1: phosphoribosylglycinamide formyltransferase 1 (EC 2.1.2.2). Genes: purN (NCTC11087_01601, A0A380LS27)
  N(1)-(5-phospho-beta-D-ribosyl)glycinamide + (6R)-10-formyltetrahydrofolate = N(2)-formyl-N(1)-(5-phospho-beta-D-ribosyl)glycinamide + (6S)-5,6,7,8-tetrahydrofolate + H(+) [RHEA:15053]

Sub-pathway: 5-amino-1-(5-phospho-D-ribosyl)imidazole from N(2)-formyl-N(1)-(5-phospho-D-ribosyl)glycinamide
Step 2 of 2: phosphoribosylformylglycinamidine cyclo-ligase (EC 6.3.3.1). Genes: purM (NCTC11087_01600, A0A380LN72)
  2-formamido-N(1)-(5-O-phospho-beta-D-ribosyl)acetamidine + ATP = 5-amino-1-(5-phospho-beta-D-ribosyl)imidazole + ADP + phosphate + H(+) [RHEA:23032]

Sub-pathway: 5-amino-1-(5-phospho-D-ribosyl)imidazole-4-carboxylate from 5-amino-1-(5-phospho-D-ribosyl)imidazole (N5-CAIR route)
Step 2 of 2: 5-(carboxyamino)imidazole ribonucleotide mutase (EC 5.4.99.18). Genes: purE (NCTC11087_01597, A0A380LPB2)
  5-carboxyamino-1-(5-phospho-D-ribosyl)imidazole + H(+) = 5-amino-1-(5-phospho-D-ribosyl)imidazole-4-carboxylate [RHEA:13193]

Sub-pathway: 5-amino-1-(5-phospho-D-ribosyl)imidazole-4-carboxamide from 5-amino-1-(5-phospho-D-ribosyl)imidazole-4-carboxylate
Step 1 of 2: phosphoribosylaminoimidazolesuccinocarboxamide synthase (EC 6.3.2.6). Genes: purC (NCTC11087_00564, A0A380LKF7)
  5-amino-1-(5-phospho-D-ribosyl)imidazole-4-carboxylate + L-aspartate + ATP = (2S)-2-[5-amino-1-(5-phospho-beta-D-ribosyl)imidazole-4-carboxamido]succinate + ADP + phosphate + 2 H(+) [RHEA:22628]
Step 2 of 2: adenylosuccinate lyase (EC 4.3.2.2). Genes: purB (NCTC11087_00563, A0A380LIF9)
  (2S)-2-[5-amino-1-(5-phospho-beta-D-ribosyl)imidazole-4-carboxamido]succinate = 5-amino-1-(5-phospho-beta-D-ribosyl)imidazole-4-carboxamide + fumarate [RHEA:23920]
  N(6)-(1,2-dicarboxyethyl)-AMP = fumarate + AMP [RHEA:16853]
